MapMan bin: RNA processing > pre-mRNA splicing > U6-associated LSm accessory ribonucleoprotein complex > component LSm8
Species: Cardamine hirsuta
Database: MapMan bin assignment (PLAZA 5.0)
Identifier: 16.2.3.8
Parent bin: RNA processing > pre-mRNA splicing > U6-associated LSm accessory ribonucleoprotein complex

Genes assigned to this bin (1):
- CARHR057510
